# Glycine, serine and threonine metabolism - Alcaligenes faecalis ZD02
KEGG pathway afa00260
Organism: Alcaligenes faecalis ZD02 (Prokaryotes > Bacteria > Betaproteobacteria > Alcaligenes)
The steps and any description are KEGG's general ones. This genome's genes are matched to them by orthology.
Class: Metabolism > Amino acid metabolism

Threonine biosynthesis, aspartate => homoserine => threonine (module M00018, complete in this genome)
1) L-Aspartate => 4-Phospho-L-aspartate. ATP + L-Aspartate <=> ADP + 4-Phospho-L-aspartate (R00480, EC 2.7.2.4). Catalysed by aspartate kinase: UZ73_05760.
2) 4-Phospho-L-aspartate => L-Aspartate 4-semialdehyde. L-Aspartate 4-semialdehyde + Orthophosphate + NADP+ <=> 4-Phospho-L-aspartate + NADPH + H+ (R02291, EC 1.2.1.11). Catalysed by aspartate-semialdehyde dehydrogenase: UZ73_01020.
3) L-Aspartate 4-semialdehyde <=> L-Homoserine. L-Homoserine + NAD+ <=> L-Aspartate 4-semialdehyde + NADH + H+ (R01773, EC 1.1.1.3). Catalysed by homoserine dehydrogenase: UZ73_05050. Alternatively: L-Homoserine + NADP+ <=> L-Aspartate 4-semialdehyde + NADPH + H+ (R01775, EC 1.1.1.3). Catalysed by homoserine dehydrogenase: UZ73_05050.
4) L-Homoserine => O-Phospho-L-homoserine. ATP + L-Homoserine <=> ADP + O-Phospho-L-homoserine (R01771, EC 2.7.1.39). Catalysed by homoserine kinase type II: UZ73_01100.
5) O-Phospho-L-homoserine => L-Threonine. O-Phospho-L-homoserine + H2O <=> L-Threonine + Orthophosphate (R01466, EC 4.2.3.1). Catalysed by threonine synthase: UZ73_05045.

Ectoine biosynthesis, aspartate => ectoine (module M00033, complete in this genome)
1) L-Aspartate => 4-Phospho-L-aspartate. Reaction R00480 (UZ73_05760), as in step 1 of module M00018.
2) 4-Phospho-L-aspartate => L-Aspartate 4-semialdehyde. Reaction R02291 (UZ73_01020), as in step 2 of module M00018.
3) L-Aspartate 4-semialdehyde => L-2,4-Diaminobutanoate. L-Glutamate + L-Aspartate 4-semialdehyde <=> 2-Oxoglutarate + L-2,4-Diaminobutanoate (R06977, EC 2.6.1.76). Catalysed by diaminobutyrate-2-oxoglutarate transaminase: UZ73_02855.
4) L-2,4-Diaminobutanoate => N(gamma)-Acetyldiaminobutyrate. L-2,4-Diaminobutanoate + Acetyl-CoA <=> N(gamma)-Acetyldiaminobutyrate + CoA (R06978, EC 2.3.1.178). Catalysed by L-2,4-diaminobutyric acid acetyltransferase: UZ73_02860.
5) N(gamma)-Acetyldiaminobutyrate => Ectoine. N(gamma)-Acetyldiaminobutyrate <=> H2O + Ectoine (R06979, EC 4.2.1.108). Catalysed by L-ectoine synthase: ectC (UZ73_02850).

Serine biosynthesis, glycerate-3P => serine (module M00020, complete in this genome)
1) 3-Phospho-D-glycerate <=> 3-Phosphonooxypyruvate. 3-Phospho-D-glycerate + NAD+ <=> 3-Phosphonooxypyruvate + NADH + H+ (R01513, EC 1.1.1.95). Catalysed by D-3-phosphoglycerate dehydrogenase / 2-oxoglutarate reductase: UZ73_07385.
2) 3-Phosphonooxypyruvate <=> O-Phospho-L-serine. O-Phospho-L-serine + 2-Oxoglutarate <=> 3-Phosphonooxypyruvate + L-Glutamate (R04173, EC 2.6.1.52). Catalysed by phosphoserine aminotransferase: UZ73_02400, UZ73_04420.
3) O-Phospho-L-serine => L-Serine. O-Phospho-L-serine + H2O <=> L-Serine + Orthophosphate (R00582, EC 3.1.3.3). Catalysed by phosphoserine phosphatase: UZ73_03550.

Further reactions
Glycine <=> L-Serine. 5,10-Methylenetetrahydrofolate + Glycine + H2O <=> Tetrahydrofolate + L-Serine (R00945, EC 2.1.2.1). Catalysed by glycine hydroxymethyltransferase: glyA (UZ73_04415), UZ73_04430, glyA (UZ73_13960).
L-Serine => Pyruvate. L-Serine <=> Pyruvate + Ammonia (R00220, EC 4.3.1.17, 4.3.1.19). Catalysed by threonine dehydratase: UZ73_10835, UZ73_13220; L-serine/L-threonine ammonia-lyase: UZ73_10895.
Dihydrolipoylprotein => Lipoylprotein. Dihydrolipoylprotein + NAD+ <=> Lipoylprotein + NADH + H+ (R03815, EC 1.8.1.4). Catalysed by dihydrolipoyl dehydrogenase: UZ73_00495, UZ73_00545, UZ73_05370.
Ectoine => 5-Hydroxyectoine. Ectoine + 2-Oxoglutarate + Oxygen <=> 5-Hydroxyectoine + Succinate + CO2 (R08050, EC 1.14.11.55). Catalysed by ectoine hydroxylase: UZ73_02845.
Aminoacetone => Methylglyoxal. Aminoacetone + H2O + Oxygen <=> Methylglyoxal + Ammonia + Hydrogen peroxide (R02529, EC 1.4.3.4). Catalysed by monoamine oxidase: UZ73_06080.
L-Allothreonine => L-2-Amino-3-oxobutanoic acid. L-Allothreonine + NADP+ <=> L-2-Amino-3-oxobutanoic acid + NADPH + H+ (R10851, EC 1.1.1.381). Catalysed by 3-hydroxy acid dehydrogenase / malonic semialdehyde reductase: UZ73_18445.
L-Threonine => 2-Oxobutanoate. L-Threonine <=> 2-Oxobutanoate + Ammonia (R00996, EC 4.3.1.19). Catalysed by threonine dehydratase: UZ73_10835, UZ73_13220; L-serine/L-threonine ammonia-lyase: UZ73_10895.
D-Serine <=> Pyruvate. D-Serine <=> Pyruvate + Ammonia (R00221, EC 4.3.1.18). Catalysed by D-serine dehydratase: UZ73_18290.
L-Serine => Phosphatidylserine. CDP-diacylglycerol + L-Serine <=> CMP + Phosphatidylserine (R01800, EC 2.7.8.8). Catalysed by CDP-diacylglycerol---serine O-phosphatidyltransferase: UZ73_03685.
L-Serine => L-Tryptophan. L-Serine + Indoleglycerol phosphate <=> L-Tryptophan + D-Glyceraldehyde 3-phosphate + H2O (R02722, EC 4.2.1.20). Catalysed by tryptophan synthase alpha chain: UZ73_03400; tryptophan synthase beta chain: UZ73_03405.
D-Glycerate <=> Hydroxypyruvate. D-Glycerate + NAD+ <=> Hydroxypyruvate + NADH + H+ (R01388, EC 1.1.1.29, 1.1.1.81). Catalysed by glycerate dehydrogenase: UZ73_18710; glyoxylate/hydroxypyruvate reductase: UZ73_02915.
D-Glycerate <=> Hydroxypyruvate. D-Glycerate + NADP+ <=> Hydroxypyruvate + NADPH + H+ (R01392, EC 1.1.1.79, 1.1.1.81). Catalysed by glyoxylate/hydroxypyruvate reductase: UZ73_02915.
D-Glycerate => 2-Phospho-D-glycerate. D-Glycerate + ATP <=> 2-Phospho-D-glycerate + ADP (R08572, EC 2.7.1.165). Catalysed by glycerate 2-kinase: UZ73_07840.
2-Phospho-D-glycerate <=> 3-Phospho-D-glycerate (R01518, EC 5.4.2.11). Catalysed by 2,3-bisphosphoglycerate-dependent phosphoglycerate mutase: gpmA (UZ73_13050); 2,3-bisphosphoglycerate-dependent phosphoglycerate mutase: UZ73_06205.

Other genes on the map
UZ73_07900: glycine cleavage system protein H [K02437]

Modules complete in this genome
Serine biosynthesis, glycerate-3P => serine (M00020)
Ectoine biosynthesis, aspartate => ectoine (M00033)
Threonine biosynthesis, aspartate => homoserine => threonine (M00018)
